Organism: Litoreibacter arenae DSM 19593. Proteins placed by automatic annotation (unreviewed entries).

Sub-pathway: D-fructose 6-phosphate from N-acetylneuraminate
Step 3 of 5: N-acylglucosamine-6-phosphate 2-epimerase (EC 5.1.3.9); N-acylmannosamine kinase (EC 2.7.1.60). Genes: nanE (thalar_02498, S9RW81)
  an N-acyl-D-glucosamine 6-phosphate = an N-acyl-D-mannosamine 6-phosphate [RHEA:23932]
  an N-acyl-D-mannosamine + ATP = an N-acyl-D-mannosamine 6-phosphate + ADP + H(+) [RHEA:23832]
Step 5 of 5: glucosamine-6-phosphate deaminase (EC 3.5.99.6). Genes: nagB (thalar_02500, S9QA70)
  alpha-D-glucosamine 6-phosphate + H2O = beta-D-fructose 6-phosphate + NH4(+) [RHEA:12172]

Pathway: N-acetylneuraminate degradation (amino-sugar metabolism) in Litoreibacter arenae DSM 19593.
